# Nicotinate and nicotinamide metabolism - Neopusillimonas aromaticivorans
KEGG pathway narm00760
Organism: Neopusillimonas aromaticivorans (Prokaryotes > Bacteria > Betaproteobacteria > Neopusillimonas)
Projected from a reference pathway through KEGG orthologs, so not all of it need apply to this organism.
Only part of this genome's gene assignments is listed here.
Class: Metabolism > Metabolism of cofactors and vitamins

Reactions
* Nicotinate D-ribonucleotide <=> Deamino-NAD+. ATP + Nicotinate D-ribonucleotide <=> Diphosphate + Deamino-NAD+ (R03005, EC 2.7.7.18). Catalysed by nicotinate-nucleotide adenylyltransferase: nadD (N7E01_01180).
* Nicotinamide D-ribonucleotide <=> NAD+. ATP + Nicotinamide D-ribonucleotide <=> Diphosphate + NAD+ (R00137, EC 2.7.7.18). Catalysed by nicotinate-nucleotide adenylyltransferase: nadD.
